GMP biosynthesis via salvage pathway in Paracoccus aminophilus JCM 7686

Class: Purine metabolism. Proteins placed by automatic annotation (unreviewed entries).

Sub-pathway: GMP from guanine
Step 1 of 1: hypoxanthine phosphoribosyltransferase (EC 2.4.2.8); xanthine phosphoribosyltransferase (EC 2.4.2.22). Genes: gpt (JCM7686_0765, S5XKY3)
  GMP + diphosphate = guanine + 5-phospho-alpha-D-ribose 1-diphosphate [RHEA:25424]
  IMP + diphosphate = hypoxanthine + 5-phospho-alpha-D-ribose 1-diphosphate [RHEA:17973]
  XMP + diphosphate = xanthine + 5-phospho-alpha-D-ribose 1-diphosphate [RHEA:10800]
